UDP-alpha-D-xylose biosynthesis in Brumimicrobium salinarum

Class: Nucleotide-sugar biosynthesis. Proteins placed by automatic annotation (unreviewed entries).

Other members. Genes: CW751_05710 (A0A2I0R3B9)
